Organism: Trifolium pratense
Source: MapMan bin assignment (PLAZA 5.0)

Genes assigned to this bin (2):
- TPR.G2315
- TPR.G13577

MapMan bin: Nucleotide metabolism > deoxynucleotides > catabolism > deoxyguanidine triphosphatase (VEN4)
Identifier: 6.3.3.3
Parent bin: Nucleotide metabolism > deoxynucleotides > catabolism
